MapMan bin: Plant reproduction > flowering > flowering modulation > FT-FD floral activator complex > co-activator component (FD/FDP)
Species: Beta vulgaris subsp. vulgaris
Database: MapMan bin assignment (MapMan store resource 534)
Identifier: 28.1.3.1.2
Parent bin: Plant reproduction > flowering > flowering modulation > FT-FD floral activator complex

Genes assigned to this bin (2):
- bv_005360_xxys
- bv6_134230_aref
